Path2Models BMID000000141104: Sesquiterpenoid and triterpenoid biosynthesis
Organism: Sorghum bicolor
7 reactions and 5 genes.
The model assigns no subsystems; reactions are grouped by the KEGG pathway of their KEGG reaction, so a group may be only a fragment of its pathway. Arrows are two-way because the pipeline did not curate directions.

- H(+) + (2E,6E)-farnesal + NADPH <-> (2E,6E)-farnesol + NADP(+) in the intracellular. 2-trans,6-trans-farnesol:NADP+ 1-oxidoreductase (EC 1.1.1.216), encoded by SORBI_01g044880.
- H2O + Farnesyl diphosphate <-> diphosphate(3-) + (2E,6E)-farnesol in the intracellular. trans,trans-Farnesyl-diphosphate diphosphohydrolase (EC 3.1.7.1, 3.1.7.6), encoded by SORBI_06g028210.
- Farnesyl diphosphate <-> diphosphate(3-) + trans-beta-farnesene in the intracellular. (2E,6E)-farnesyl-diphosphate diphosphate-lyase [(E)-beta-farnesene-forming] (EC 4.2.3.47), encoded by SORBI_06g028210 or SORBI_07g004480.
- H2O + Farnesyl diphosphate <-> diphosphate(3-) + (3R,6E)-nerolidol in the intracellular. (2E,6E)-farnesyl-diphosphate diphosphate-lyase [(3R,6E)-nerolidol-forming] (EC 4.2.3.49), encoded by SORBI_06g028210.
- 2 Farnesyl diphosphate <-> diphosphate(3-) + presqualene diphosphate in the intracellular. farnesyl-diphosphate:farnesyl-diphosphate farnesyltransferase (EC 2.5.1.-, 2.5.1.103, 2.5.1.21, 2.5.1.96), encoded by SORBI_01g004550.
- H(+) + presqualene diphosphate + NADPH <-> diphosphate(3-) + squalene + NADP(+) in the intracellular. presqualene-diphosphate diphosphate-lyase (reducing, squalene-forming) (EC 1.3.1.-, 1.3.1.96, 2.5.1.21), encoded by SORBI_01g004550.
- H(+) + squalene + dioxygen + NADPH <-> (S)-2,3-epoxysqualene + H2O + NADP(+) in the intracellular. squalene,NADPH:oxygen oxidoreductase (2,3-epoxidizing) (EC 1.14.13.132, 1.14.99.7), encoded by SORBI_01g042050.